Enzyme classification > EC_3 hydrolases > EC_3.4 hydrolase acting on peptide bond (peptidase)
Utricularia gibba, MapMan bin assignment (PLAZA 5.0)

Identifier: 50.3.4
Parent bin: Enzyme classification > EC_3 hydrolases

Genes assigned to this bin (17):
unitig_85.g27289, unitig_747.g21524, unitig_578.g16450, unitig_26.g8899, unitig_578.g16448, unitig_46.g18498, unitig_746.g26853, unitig_699.g19620, unitig_62.g23445, unitig_52.g17596, unitig_60.g25662, unitig_699.g19344, unitig_748.g8319, unitig_8.g4660, unitig_0.g1278, unitig_32.g11760, unitig_746.g26854
